Glutathione metabolism - Dehalobacter sp. CF
KEGG pathway dec00480
Organism: Dehalobacter sp. CF (Prokaryotes > Bacteria > Clostridia > Dehalobacter)
Genes are placed on KEGG's reference pathway by orthology. The organism may not use every step.
Class: Metabolism > Metabolism of other amino acids

Reactions
  NADP+ => NADPH. Isocitrate + NADP+ <=> 2-Oxoglutarate + CO2 + NADPH + H+ (R00267, EC 1.1.1.42). Catalysed by isocitrate dehydrogenase: DCF50_p1096.
  Putrescine => Spermidine. S-Adenosylmethioninamine + Putrescine <=> 5'-Methylthioadenosine + Spermidine (R01920, EC 2.5.1.16). Catalysed by spermidine synthase: DCF50_p2005.
  Cadaverine => Aminopropylcadaverine. S-Adenosylmethioninamine + Cadaverine <=> 5'-Methylthioadenosine + Aminopropylcadaverine (R08359, EC 2.5.1.16). Catalysed by spermidine synthase: DCF50_p2005.
